MapMan bin: Amino acid metabolism > aspartate group amino acid biosynthesis > aspartate-derived amino acids > methionine > transsulfuration pathway > cystathionine gamma-synthase
Species: Marchantia polymorpha
Database: MapMan bin assignment (MapMan store resource 538)
Identifier: 4.2.2.6.1.1
Parent bin: Amino acid metabolism > aspartate group amino acid biosynthesis > aspartate-derived amino acids > methionine > transsulfuration pathway

Genes assigned to this bin (1):
- mapoly0022s0171
